Siroheme biosynthesis in Sphingobacterium allocomposti

Class: Porphyrin-containing compound metabolism. Proteins placed by automatic annotation (unreviewed entries).

Sub-pathway: sirohydrochlorin from precorrin-2
Step 1 of 1: precorrin-2 dehydrogenase (EC 1.3.1.76). Genes: BC792_11255 (A0A5S5DEQ5)
  precorrin-2 + NAD(+) = sirohydrochlorin + NADH + 2 H(+) [RHEA:15613]
